A KEGG organism pathway
Organism: Shewanella maritima (Prokaryotes > Bacteria > other Gammaproteobacteria > Shewanella)
Genes are placed on KEGG's reference pathway by orthology. The organism may not use every step.

[Reactions]
* Penicillin => 6-Aminopenicillanate. Penicillin + H2O <=> Carboxylate + 6-Aminopenicillanate (R02170, EC 3.5.1.11). Catalysed by penicillin G amidase: EXU30_02670.
* Penicillin => Penicilloic acid. Penicillin + H2O <=> Penicilloic acid (R06363, EC 3.5.2.6). Catalysed by beta-lactamase class A: bla (EXU30_01990).

This pathway is Penicillin and cephalosporin biosynthesis - Shewanella maritima.
KEGG pathway smai00311
Class: Metabolism > Biosynthesis of other secondary metabolites
